OB04G33590 targets
Oryza brachyantha, PlantRegMap

Method: promoter scan with the factor's binding motif, no further support

Genes with the motif in their promoter (303):
OB02G11570, OB05G35460, OB07G10990, OB05G13730, OB05G28870, OB05G32660, OB12G18950, OB01G15390, OB06G30470, OB02G30930, OB09G21990, OB05G18860, OB01G39150, OB04G35180, OB02G27270, OB08G12760, OB02G41680, OB03G22250, OB02G41520, OB05G26100, OB02G16620, OB10G17520, OB02G19930, OB02G43710, OB01G25610,
OB03G14050, OB09G17920, OB02G24210, OB02G20110, EPlOBRG00000000899, OB07G17960, OB02G22260, OB01G35200, OB02G37250, OB11G19670, OB11G19640, OB10G10910, OB02G44610, OB02G19080, OB08G15270, OB07G21870, OB08G28490, OB09G17680, OB03G41570, OB06G22630, OB06G11380, OB12G26920, EPlOBRG00000001381, OB12G14180, OB03G33810,
OB12G19280, OB06G35230, OB11G26430, OB12G20930, OB05G28040, OB04G36430, OB11G15330, OB05G26440, OB01G35500, OB0091G10020, OB10G11370, OB08G14270, OB04G29790, OB05G24010, OB10G26450, OB12G25430, OB06G34570, EPlOBRG00000000978, OB06G19820, OB03G44930, OB07G31610, OB07G30950, OB07G13320, OB02G19890, OB03G34640,
OB02G27630, OB05G23870, OB06G13460, OB12G15910, OB06G28090, OB02G30870, OB01G28080, OB09G13720, OB02G12890, OB06G10660, OB09G10640, OB11G17830, OB05G20430, OB02G41500, OB06G28960, OB05G27980, OB06G28620, OB06G22620, OB0150G10040, OB01G23470, OB11G23560, OB03G43120, OB10G21130, OB09G22010, OB08G11520,
OB12G25750, OB05G13680, OB05G16920, OB11G16840, OB07G29930, OB03G23020, OB08G14870, OB12G23090, OB12G21480, OB11G26650, OB03G11440, OB08G27750, OB07G10920, OB09G11680, OB10G18820, OB09G14020, OB12G21500, OB02G25270, OB02G14780, OB03G30070, OB06G15280, OB12G20370, OB01G30480, OB02G22380, OB08G12610,
OB01G19310, OB03G39170, OB12G26410, OB11G27970, OB02G36720, OB08G30790, EPlOBRG00000001958, OB12G15680, OB07G11020, EPlOBRG00000000964, OB04G33650, OB03G26690, OB03G24310, OB01G20060, OB09G10650, OB07G15330, EPlOBRG00000001541, OB11G22030, OB12G14650, OB09G15310, EPlOBRG00000001961, OB09G12250, OB03G35680, OB06G35240, OB08G28190,
OB07G21650, OB11G27850, OB06G28720, OB05G18020, OB03G41110, OB12G23380, OB07G13140, OB04G35270, OB07G16410, OB08G14680, OB02G22450, OB03G43460, OB09G26610, OB02G21290, OB08G12990, OB01G23410, OB12G14250, OB10G22640, OB08G30900, OB11G19940, OB0097G10030, OB11G24320, OB09G19170, OB01G10160, OB09G10940,
OB11G20320, OB0143G10010, OB03G21920, OB01G14180, OB07G15790, OB03G22240, OB05G16910, OB08G11510, OB07G29800, OB03G37990, OB03G14980, OB05G12080, OB08G17380, OB01G32070, OB05G34780, OB06G31040, OB07G29130, OB06G27830, OB07G10450, OB04G10830, OB11G15480, OB02G25840, OB05G31150, OB08G17250, OB02G29790,
OB05G15930, OB07G17970, OB03G26970, OB03G36240, OB08G27310, OB09G10090, OB03G18660, OB05G31140, OB12G24010, OB09G20340, OB09G12930, OB12G24130, OB06G21250, OB10G13280, OB01G19180, OB12G20940, OB05G21920, OB10G24760, OB04G34040, OB11G20820, OB05G23520, OB02G15930, OB07G24950, OB10G10980, OB11G14150,
OB10G24010, OB11G18230, OB02G10680, OB12G26840, OB01G25670, OB05G28880, OB04G35470, OB10G10180, OB10G13690, OB05G16340, EPlOBRG00000000119, OB08G27300, OB12G12830, OB09G22000, OB05G13250, OB12G25050, OB03G19400, OB05G21890, EPlOBRG00000001959, OB09G12130, OB11G12900, OB11G21600, OB01G22970, OB10G12540, OB11G17180,
OB03G34520, OB10G10480, OB06G32990, OB03G44360, OB11G17810, OB05G15050, OB12G10130, OB04G11950, EPlOBRG00000000602, OB09G11510, OB02G12720, OB01G50330, OB04G29090, OB01G38990, OB05G19120, OB05G27780, OB08G16500, OB10G11560, OB09G13900, OB11G19580, OB07G13030, OB04G33310, OB04G17260, OB01G26280, OB03G24250,
OB06G12040, OB07G22640, OB08G18100, OB08G19750, OB09G15390, OB05G12480, OB03G22860, OB04G36440, OB05G20210, OB03G13700, OB10G13100, OB02G37240, OB01G22960, OB01G50280, EPlOBRG00000001960, OB01G16780, OB12G25360, OB04G29680, OB04G13550, OB10G13710, OB01G45360, OB05G14410, OB09G15300, OB07G11880, OB04G28910,
OB02G19330, OB04G32730, OB04G24650
